Organism: Cytobacillus oceanisediminis. Proteins placed by automatic annotation (unreviewed entries).

Sub-pathway: heme A from heme O
Step 1 of 1: heme a synthase (EC 1.17.99.9). Genes: ctaA (IQ19_02148, A0A562JW58)
  Fe(II)-heme o + 2 A + H2O = Fe(II)-heme a + 2 AH2 [RHEA:63388]

Pathway: heme A biosynthesis (porphyrin-containing compound metabolism) in Cytobacillus oceanisediminis.
